L-tryptophan degradation to 2-amino-3-carboxymuconate semialdehyde

Organism: Zea mays CML277
Source: MaizeGDB_E2P2_CML277 E2P2 pathway table (computationally predicted pathway/genome database)

Identifier: PWY-5651
Pathway class: L-tryptophan Degradation
Linked pathways: 2-amino-3-carboxymuconate-6-semialdehyde -> NAD biosynthesis from 2-amino-3-carboxymuconate semialdehyde
Evidence in the reference record: computational

Summary (from the reference record of this pathway):
This upstream portion of tryptophan degradation is found in many eukaryotes (iincluding all metazoa) and some prokaryotes. The compound aminocarboxymuconate semialdehyde, at which this pathway ends, is a branching point: it can be processed via 2-oxoadipate to be completely degraded to acetyl-CoA and ammonia, it can be channeled to form quinolinate, a precursor for NAD, or, as is the case in certain bacteria, it can be degraded via 2-ketopentenoate.

In mammals this pathway occurs in the cytoplasm.

Steps:
1. L-tryptophan + dioxygen => N-Formyl-L-kynurenine (EC 1.13.11.11, 1.13.11.52; RXN-8665)
   no enzyme is linked to this step in the database
2. N-Formyl-L-kynurenine + H2O => L-kynurenine + formate + H+ (EC 3.5.1.9; ARYLFORMAMIDASE-RXN)
   enzyme: arylformamidase, encoded by Zm00024ab209870, Zm00024ab238450, Zm00024ab313370
3. L-kynurenine + dioxygen + NADPH + H+ => 3-hydroxy-L-kynurenine + H2O + NADP+ (EC 1.14.13.9; KYNURENINE-3-MONOOXYGENASE-RXN)
   no enzyme is linked to this step in the database
4. 3-hydroxy-L-kynurenine + H2O => H+ + 3-hydroxyanthranilate + L-alanine (EC 3.7.1.3; 3-HYDROXY-KYNURENINASE-RXN)
   no enzyme is linked to this step in the database
5. 3-hydroxyanthranilate + dioxygen => H+ + 2-amino-3-carboxymuconate-6-semialdehyde (EC 1.13.11.6; 1.13.11.6-RXN)
   no enzyme is linked to this step in the database

Genes (3): Zm00024ab209870, Zm00024ab238450, Zm00024ab313370
